Glycine, serine, alanine, and threonine metabolism in Xanthomonas gardneri ICMP7383
Subsystem of EMBL GEMs Xanthomonas gardneri ICMP7383, a genome-scale metabolic model of Xanthomonas gardneri ICMP7383. It holds 3 reactions and 2 genes.
The model file names no subsystems; reactions are grouped by the subsystem or pathway that their identifiers have in BiGG, VMH, KEGG or MetaCyc, so a group may be only a fragment of its pathway.

1. Glycine C acetyltransferase  irreversible, EC 2.3.1.37
   L-2-Amino-3-oxobutanoate + CoA => Acetyl-CoA + Glycine  (cytosol)
   Genes: kbl

2. L-allo-Threonine Aldolase, EC 4.1.2.5
   L-Allo-threonine => Acetaldehyde + Glycine  (cytosol)
   Genes: glyA

3. Threonine aldolase, EC 4.1.2.5
   L-Threonine => Acetaldehyde + Glycine  (cytosol)
   Genes: glyA

Genes: kbl, glyA